UDP-N-acetyl-alpha-D-glucosamine biosynthesis in Psychrobacillus glaciei

Class: Nucleotide-sugar biosynthesis. Proteins placed by automatic annotation (unreviewed entries).

Sub-pathway: UDP-N-acetyl-alpha-D-glucosamine from N-acetyl-alpha-D-glucosamine 1-phosphate
Step 1 of 1: UDP-N-acetylglucosamine diphosphorylase (EC 2.7.7.23); glucosamine-1-phosphate N-acetyltransferase (EC 2.3.1.157). Genes: glmU (PB01_00275, A0A5J6SHM8)
  N-acetyl-alpha-D-glucosamine 1-phosphate + UTP + H(+) = UDP-N-acetyl-alpha-D-glucosamine + diphosphate [RHEA:13509]
  alpha-D-glucosamine 1-phosphate + acetyl-CoA = N-acetyl-alpha-D-glucosamine 1-phosphate + CoA + H(+) [RHEA:13725]
